L-methionine biosynthesis via salvage pathway in Corynebacterium kroppenstedtii DSM 44385

Class: Amino-acid biosynthesis. Proteins placed by automatic annotation (unreviewed entries).

Other members. Genes: ckrop_1508 (C4LK82)
